Organism: Brachypodium distachyon
Source: MapMan bin assignment (PLAZA 5.0)

ERF1-eRF3 aberrant detection complex (6):
LOC100835861, LOC100844328, LOC100824892, LOC100821160, LOC100821402, LOC100841181

SMG1C kinase complex (3):
LOC100827084, LOC100840148, LOC104581974

Effector (1):
- LOC100838876 (regulator of nonsense transcripts 1 homolog)

Co-effector (2):
- LOC100824868 (regulator of nonsense transcripts UPF2)
- LOC100845822 (regulator of nonsense transcripts UPF2)

Co-effector (1):
LOC100844832

Effector (1):
- LOC100826571 (protein SMG7)

MapMan bin: Protein biosynthesis > mRNA quality control > NMD Nonsense-Mediated Decay
Identifier: 17.3.2
Parent bin: Protein biosynthesis > mRNA quality control
Child terms with annotated genes: Protein biosynthesis > mRNA quality control > NMD Nonsense-Mediated Decay > eRF1-eRF3 aberrant mRNA detection complex (6); Protein biosynthesis > mRNA quality control > NMD Nonsense-Mediated Decay > SMG1C protein kinase complex (3); Protein biosynthesis > mRNA quality control > NMD Nonsense-Mediated Decay > effector protein (UPF1) (1); Protein biosynthesis > mRNA quality control > NMD Nonsense-Mediated Decay > co-effector protein (UPF2) (2); Protein biosynthesis > mRNA quality control > NMD Nonsense-Mediated Decay > co-effector protein (UPF3) (1); Protein biosynthesis > mRNA quality control > NMD Nonsense-Mediated Decay > effector protein (SMG7) (1)
